Pathway: Two-component system - Aquirhabdus parva
KEGG pathway mbah02020
Organism: Aquirhabdus parva (Prokaryotes > Bacteria > other Gammaproteobacteria > Aquirhabdus)
Projected from a reference pathway through KEGG orthologs, so not all of it need apply to this organism.
Class: Environmental Information Processing > Signal transduction

Interactions and regulation (reference wiring, genes placed by orthology)
  Orthophosphate is linked to phoR (relation type not given).
  phoR activates phoB by phosphorylation.
  Potassium cation is linked to HYN46_11390 [envZ] (relation type not given).
  HYN46_11390 [envZ] activates HYN46_11385 [ompR] by phosphorylation.
  HYN46_14755 [rstB] activates HYN46_14760 [rstA] by phosphorylation.
  HYN46_12395 [creC] activates HYN46_12390 [creB] by phosphorylation.
  csrA induces expression of HYN46_00800 [barA].
  HYN46_00800 [barA] activates HYN46_15885 [uvrY] by phosphorylation.
  Copper is linked to HYN46_15375 [cusS] (relation type not given).
  HYN46_15375 [cusS] activates HYN46_15380 [cusR] by phosphorylation.
  HYN46_00940 [baeS]/HYN46_12380 [baeS] activates HYN46_00945 [baeR]/HYN46_12375 [baeR] by phosphorylation.
  HYN46_00945 [baeR]/HYN46_12375 [baeR] represses expression of HYN46_01355 [mdtA]/HYN46_10030 [mdtA], HYN46_10025 [mdtB] and HYN46_10020 [mdtC].
  Potassium cation activates HYN46_03885 [kdpD].
  HYN46_03885 [kdpD] activates HYN46_03890 [kdpE] by phosphorylation.
  HYN46_03890 [kdpE] induces expression of HYN46_03870 [kdpA], kdpB and HYN46_03880 [kdpC].
  Nitrogen is linked to HYN46_07005 [glnL] (relation type not given).
  HYN46_07005 [glnL] activates HYN46_07010 [glnG] by phosphorylation.
  HYN46_07010 [glnG] induces expression of glnA.
  HYN46_15880 [pilS] activates the complex of HYN46_15845 [pilR] + HYN46_00725 [rpoN] by phosphorylation.
  The complex of HYN46_15845 [pilR] + HYN46_00725 [rpoN] induces expression of HYN46_12100 [pilA].
  The complex of HYN46_11185 [pilJ] + HYN46_11170 [chpA] + HYN46_11190 [pilI] activates HYN46_11200 [pilG] and HYN46_11195 [pilH] by phosphorylation.
  HYN46_11170 [chpA] activates HYN46_11165 [chpB] by phosphorylation.
  HYN46_11165 [chpB] inhibits HYN46_11185 [pilJ] by demethylation.
  HYN46_11180 [pilK] activates HYN46_11185 [pilJ] by methylation.
  HYN46_01740 [algZ] activates HYN46_01745 [algR] by phosphorylation.

Genes
  phoR (HYN46_11720): phosphate regulon sensor histidine kinase PhoR [K07636; EC 2.7.13.3]
  phoB (HYN46_11715): phosphate regulon transcriptional regulatory protein PhoB [K07657]
  HYN46_11105: alkaline phosphatase [K01113; EC 3.1.3.1]
  HYN46_01980: phosphate ABC transporter substrate-binding protein PstS [K02040]
  HYN46_11390: HAMP domain-containing protein [K07638; EC 2.7.13.3]
  HYN46_11385: two-component system response regulator OmpR [K07659]
  HYN46_14755: HAMP domain-containing protein [K07639; EC 2.7.13.3]
  HYN46_14760: response regulator [K07661]
  HYN46_06095: serine protease [K04771; EC 3.4.21.107]
  HYN46_08210: Do family serine endopeptidase [K04771; EC 3.4.21.107]
  HYN46_12395: two-component system sensor histidine kinase CreC [K07641; EC 2.7.13.3]
  HYN46_12390: two-component system response regulator CreB [K07663]
  HYN46_00940: HAMP domain-containing protein [K07642; EC 2.7.13.3]
  HYN46_12380: HAMP domain-containing protein [K07642; EC 2.7.13.3]
  HYN46_00945: response regulator [K07664]
  HYN46_12375: response regulator [K07664]
  HYN46_01355: efflux RND transporter periplasmic adaptor subunit [K07799]
  HYN46_10030: multidrug transporter subunit MdtA [K07799]
  HYN46_10025: multidrug transporter subunit MdtB [K07788]
  HYN46_10020: multidrug efflux RND transporter permease subunit [K07789]
  HYN46_15375: HAMP domain-containing protein [K07644; EC 2.7.13.3]
  HYN46_15380: response regulator [K07665]
  HYN46_03885: sensor histidine kinase KdpD [K07646; EC 2.7.13.3]
  HYN46_03890: two-component system response regulator KdpE [K07667]
  HYN46_03870: potassium-transporting ATPase subunit KdpA [K01546]
  kdpB (HYN46_03875): K(+)-transporting ATPase subunit B [K01547; EC 7.2.2.6]
  HYN46_03880: potassium-transporting ATPase subunit KdpC [K01548]
  HYN46_16570: chromosomal replication initiator protein DnaA [K02313]
  HYN46_08545: D-alanyl-D-alanine carboxypeptidase family protein [K07260; EC 3.4.17.14]
  HYN46_16125: NAD-dependent malic enzyme [K00027; EC 1.1.1.38]
  HYN46_01740: hypothetical protein [K08082; EC 2.7.13.3]
  HYN46_01745: DNA-binding response regulator [K08083]
  HYN46_00800: response regulator [K07678; EC 2.7.13.3]
  HYN46_15885: response regulator [K07689]
  csrA (HYN46_08445): carbon storage regulator [K03563]
  glnD (HYN46_08980): [protein-PII] uridylyltransferase [K00990; EC 2.7.7.59]
  HYN46_07005: PAS domain-containing sensor histidine kinase [K07708; EC 2.7.13.3]
  HYN46_07010: nitrogen regulation protein NR(I) [K07712]
  glnA (HYN46_05780): type I glutamate--ammonia ligase [K01915; EC 6.3.1.2]
  HYN46_13350: acetyl-CoA C-acyltransferase [K00626; EC 2.3.1.9]
  HYN46_01625: acetyl-CoA C-acetyltransferase [K00626; EC 2.3.1.9]
  HYN46_08385: acetyl-CoA C-acetyltransferase [K00626; EC 2.3.1.9]
  HYN46_08665: acetyl-CoA C-acetyltransferase [K00626; EC 2.3.1.9]
  HYN46_15775: dicarboxylate/amino acid:cation symporter [K11103]
  HYN46_11995: C4-dicarboxylate transporter DctA [K11103]
  HYN46_15880: hypothetical protein [K02668; EC 2.7.13.3]
  HYN46_15845: sigma-54-dependent Fis family transcriptional regulator [K02667]
  HYN46_00725: RNA polymerase factor sigma-54 [K03092]
  HYN46_12100: pilin [K02650]
  HYN46_11180: protein-glutamate O-methyltransferase CheR [K02661]
  HYN46_11185: methyl-accepting chemotaxis protein [K02660]
  HYN46_11190: chemotaxis protein CheW [K02659]
  HYN46_11170: response regulator [K06596]
  HYN46_11200: response regulator [K02657]
  HYN46_11195: response regulator [K02658]
  HYN46_11165: chemotaxis protein CheB [K06597]
  HYN46_08425: type II asparaginase [K05597; EC 3.5.1.38]
  HYN46_15350: Crp/Fnr family transcriptional regulator [K10914]
  HYN46_03960: cAMP-activated global transcriptional regulator CRP [K10914]
  petA (HYN46_02275): ubiquinol-cytochrome c reductase iron-sulfur subunit [K00411; EC 7.1.1.8]
  HYN46_02270: cytochrome bc complex cytochrome b subunit [K00412]
  HYN46_02265: cytochrome c1 [K00413]
  HYN46_11030: cytochrome ubiquinol oxidase subunit I [K00425; EC 7.1.1.7]
  HYN46_15230: cytochrome bd-I ubiquinol oxidase subunit CydA [K00425; EC 7.1.1.7]
  HYN46_11035: cytochrome d ubiquinol oxidase subunit II [K00426; EC 7.1.1.7]
  cydB (HYN46_15225): cytochrome d ubiquinol oxidase subunit II [K00426; EC 7.1.1.7]
  HYN46_15220: cytochrome bd-I oxidase subunit CydX [K00424; EC 7.1.1.7]
  HYN46_01845: hypothetical protein [K12340]
  HYN46_12200: TolC family protein [K12340]
  HYN46_03310: polysaccharide export protein [K01991]
  HYN46_08485: low molecular weight phosphotyrosine protein phosphatase [K25307; EC 3.1.3.48]
  HYN46_06495: Hpt domain-containing protein [K20976]
